Polyketide sugar unit biosynthesis - Thiothrix subterranea
KEGG pathway tsb00523
Organism: Thiothrix subterranea (Prokaryotes > Bacteria > other Gammaproteobacteria > Thiothrix)
Projected from a reference pathway through KEGG orthologs, so not all of it need apply to this organism.
Class: Metabolism > Metabolism of terpenoids and polyketides

dTDP-L-Rha biosynthesis, Glc-1P => dTDP-L-Rha (module M00793, complete in this genome):
Step 1: D-Glucose 1-phosphate => dTDP-glucose. dTTP + D-Glucose 1-phosphate <=> Diphosphate + dTDP-glucose (R02328, EC 2.7.7.24). Catalysed by glucose-1-phosphate thymidylyltransferase: rfbA (HMY34_14840), rfbA (HMY34_01565).
Step 2: dTDP-glucose => dTDP-4-oxo-6-deoxy-D-glucose. dTDP-glucose <=> dTDP-4-oxo-6-deoxy-D-glucose + H2O (R06513, EC 4.2.1.46). Catalysed by dTDP-glucose 4,6-dehydratase: rfbB (HMY34_14835), rfbB (HMY34_01580).
Step 3: dTDP-4-oxo-6-deoxy-D-glucose <=> dTDP-4-dehydro-beta-L-rhamnose (R06514, EC 5.1.3.13). Catalysed by dTDP-4-dehydrorhamnose 3,5-epimerase: rfbC (HMY34_01570).
Step 4: dTDP-4-dehydro-beta-L-rhamnose => dTDP-L-rhamnose. dTDP-L-rhamnose + NADP+ <=> dTDP-4-dehydro-beta-L-rhamnose + NADPH + H+ (R02777, EC 1.1.1.133). Catalysed by dTDP-4-dehydrorhamnose reductase: rfbD (HMY34_01575).

Modules complete in this genome:
dTDP-L-Rha biosynthesis, Glc-1P => dTDP-L-Rha (M00793)
